Organism: Homo sapiens

Components:
1. CDH16 (Cadherin-16, UniProt O75309)
2. IL6R (Interleukin-6 receptor subunit alpha, UniProt P08887)
3. FANCL (E3 ubiquitin-protein ligase FANCL, UniProt Q9NW38)

hu.MAP: huMAP3_00342.1
Evidence: machine learning method evidence used in automatic assertion (ECO:0008004)

Complex: Predicted complex CDH16-FANCL-IL6R
Complex Portal accession: CPX-19785